Pathway: Phenylalanine, tyrosine and tryptophan biosynthesis - Candidatus Haliotispira prima
KEGG pathway hpri00400
Organism: Candidatus Haliotispira prima (Prokaryotes > Bacteria > Spirochaetota > Haliotispira)
Derived from the reference map by orthology, which does not show that the pathway is active here.
Only part of this genome's gene assignments is listed here.
Class: Metabolism > Amino acid metabolism

Reactions:
- Shikimate 3-phosphate <=> 5-O-(1-Carboxyvinyl)-3-phosphoshikimate. Phosphoenolpyruvate + Shikimate 3-phosphate <=> Orthophosphate + 5-O-(1-Carboxyvinyl)-3-phosphoshikimate (R03460, EC 2.5.1.19). Catalysed by 3-phosphoshikimate 1-carboxyvinyltransferase: aroA (P0082_03705).
- 5-O-(1-Carboxyvinyl)-3-phosphoshikimate => Chorismate. 5-O-(1-Carboxyvinyl)-3-phosphoshikimate <=> Chorismate + Orthophosphate (R01714, EC 4.2.3.5). Catalysed by chorismate synthase: aroC (P0082_05660).
- Anthranilate <=> N-(5-Phospho-D-ribosyl)anthranilate. N-(5-Phospho-D-ribosyl)anthranilate + Diphosphate <=> Anthranilate + 5-Phospho-alpha-D-ribose 1-diphosphate (R01073, EC 2.4.2.18). Catalysed by anthranilate phosphoribosyltransferase: trpD (P0082_02665).
- Indoleglycerol phosphate <=> L-Tryptophan. L-Serine + Indoleglycerol phosphate <=> L-Tryptophan + D-Glyceraldehyde 3-phosphate + H2O (R02722, EC 4.2.1.20). Catalysed by tryptophan synthase alpha chain: trpA (P0082_03735).
- Indoleglycerol phosphate <=> Indole. Indoleglycerol phosphate <=> Indole + D-Glyceraldehyde 3-phosphate (R02340, EC 4.2.1.20). Catalysed by tryptophan synthase alpha chain: trpA.
- Indole => L-Tryptophan. L-Serine + Indole <=> L-Tryptophan + H2O (R00674, EC 4.2.1.20). Catalysed by tryptophan synthase alpha chain: trpA.
